Pyruvate oxidation in Agathobaculum NTUH-O15-33

Genome GCF_033193315.1 (Clostridia); 8 of 10 orthologous groups present.

- AcoB, Pyruvate/2-oxoglutarate/acetoin dehydrogenase complex, dehydrogenase (E1) component, beta subunit (COG0022; EC 1.2.4.1): RWV98_RS10330 (WP_317860563.1, 329 aa)
- AceF, Pyruvate/2-oxoglutarate dehydrogenase complex, dihydrolipoamide acyltransferase (E2) component (COG0508; EC 2.3.1.12): RWV98_RS10335 (WP_317860565.1, 443 aa)
- PorA, Pyruvate:ferredoxin oxidoreductase or related 2-oxoacid:ferredoxin oxidoreductase, alpha subunit (COG0674; EC 1.2.7.1): RWV98_RS14015 (WP_280963323.1, 1227 aa), RWV98_RS17475 (WP_317862410.1, 1168 aa)
- PorB, Pyruvate:ferredoxin oxidoreductase or related 2-oxoacid:ferredoxin oxidoreductase, beta subunit (COG1013; EC 1.2.7.1): RWV98_RS14015 (WP_280963323.1, 1227 aa), RWV98_RS17475 (WP_317862410.1, 1168 aa)
- PorG, Pyruvate:ferredoxin oxidoreductase or related 2-oxoacid:ferredoxin oxidoreductase, gamma subunit (COG1014; EC 1.2.7.1): RWV98_RS14015 (WP_280963323.1, 1227 aa), RWV98_RS17475 (WP_317862410.1, 1168 aa)
- AcoA, TPP-dependent pyruvate or acetoin dehydrogenase subunit alpha (COG1071; EC 1.2.4.1): RWV98_RS10325 (WP_317860561.1, 318 aa)
- PorD, Pyruvate:ferredoxin oxidoreductase or related 2-oxoacid:ferredoxin oxidoreductase, delta subunit (COG1144; EC 1.2.7.1): RWV98_RS14015 (WP_280963323.1, 1227 aa), RWV98_RS17475 (WP_317862410.1, 1168 aa)
- PflD, Pyruvate-formate lyase (COG1882; EC 2.3.1.54): RWV98_RS03120 (WP_317863722.1, 793 aa), RWV98_RS04215 (WP_317863979.1, 786 aa), RWV98_RS11370 (WP_317860820.1, 763 aa), RWV98_RS17455 (WP_317862408.1, 800 aa), RWV98_RS18490 (WP_317862713.1, 742 aa)
Not found in this genome: AceE (COG2609), PDC1 (COG3961)
